Organism: Streptomyces antimycoticus. Proteins placed by automatic annotation (unreviewed entries).

Sub-pathway: isocitrate from oxaloacetate
Step 2 of 2: aconitate hydratase (EC 4.2.1.3). Genes: SANT12839_070000 (A0A4D4KHU0)
  citrate = D-threo-isocitrate [RHEA:10336]

Sub-pathway: succinyl-CoA from 2-oxoglutarate (dehydrogenase route)
Step 1 of 1: dihydrolipoyllysine-residue succinyltransferase (EC 2.3.1.61); oxoglutarate dehydrogenase (succinyl-transferring) (EC 1.2.4.2); 2-oxoglutarate decarboxylase (EC 4.1.1.71); 2-hydroxy-3-oxoadipate synthase (EC 2.2.1.5). Genes: kgd (SANT12839_063330, A0A4D4K8I9)
  N(6)-[(R)-dihydrolipoyl]-L-lysyl-[protein] + succinyl-CoA = N(6)-[(R)-S(8)-succinyldihydrolipoyl]-L-lysyl-[protein] + CoA [RHEA:15213]
  N(6)-[(R)-lipoyl]-L-lysyl-[protein] + 2-oxoglutarate + H(+) = N(6)-[(R)-S(8)-succinyldihydrolipoyl]-L-lysyl-[protein] + CO2 [RHEA:12188]
  2-oxoglutarate + H(+) = succinate semialdehyde + CO2 [RHEA:10524]
  glyoxylate + 2-oxoglutarate + H(+) = 2-hydroxy-3-oxoadipate + CO2 [RHEA:14341]

Sub-pathway: succinate from succinyl-CoA (ligase route)
Step 1 of 1: succinate--CoA ligase (ADP-forming) (EC 6.2.1.5); succinate--CoA ligase (GDP-forming) (EC 6.2.1.4). Genes: sucD (SANT12839_043480, A0A4D4K9P5), sucC1 (SANT12839_043490, A0A4D4KAV6), sucD (SANT12839_073520, A0A4D4KI79), sucC2 (SANT12839_073510, A0A4D4KK54)
  succinate + ATP + CoA = succinyl-CoA + ADP + phosphate [RHEA:17661]
  GTP + succinate + CoA = succinyl-CoA + GDP + phosphate [RHEA:22120]

Sub-pathway: fumarate from succinate (eukaryal route)
Step 1 of 1: succinate dehydrogenase (EC 1.3.5.1). Genes: SANT12839_043080 (A0A4D4K9K3)
  a quinone + succinate = fumarate + a quinol [RHEA:40523]

Sub-pathway: (S)-malate from fumarate
Step 1 of 1: fumarate hydratase (EC 4.2.1.2). Genes: fumC (SANT12839_060370, A0A4D4K871), fumC (SANT12839_059610, A0A4D4KG15)
  (S)-malate = fumarate + H2O [RHEA:12460]

Not placed at a step:
Other members. Genes: SANT12839_037630 (A0A4D4K1E4), SANT12839_044140 (A0A4D4K5W3)

Pathway: tricarboxylic acid cycle (carbohydrate metabolism) in Streptomyces antimycoticus.
